S-adenosyl-L-methionine biosynthesis in Halorhabdus tiamatea SARL4B

Class: Amino-acid biosynthesis. Proteins placed by automatic annotation (unreviewed entries).

Sub-pathway: S-adenosyl-L-methionine from L-methionine
Step 1 of 1: methionine adenosyltransferase (EC 2.5.1.6). Genes: mat (HTIA_2675, F7PIM4)
  L-methionine + ATP + H2O = S-adenosyl-L-methionine + phosphate + diphosphate [RHEA:21080]
